MapMan bin: Protein translocation > peroxisome > importomer translocation system > receptor polyubiquitination system
Species: Manihot esculenta
Database: MapMan bin assignment (MapMan store resource 540)
Identifier: 23.4.1.4
Parent bin: Protein translocation > peroxisome > importomer translocation system
Child terms with annotated genes: Protein translocation > peroxisome > importomer translocation system > receptor polyubiquitination system > component Pex2 (2); Protein translocation > peroxisome > importomer translocation system > receptor polyubiquitination system > component Pex10 (1)

Protein translocation > peroxisome > importomer translocation system > receptor polyubiquitination system > component Pex2 (2):
- LOC110613998 (peroxisome biogenesis protein 2)
- LOC110627051 (peroxisome biogenesis protein 2)

Protein translocation > peroxisome > importomer translocation system > receptor polyubiquitination system > component Pex10 (1):
LOC110612359
